Organism: Trichoderma longibrachiatum ATCC 18648. Proteins placed by automatic annotation (unreviewed entries).

Member: trimethyllysine dioxygenase (EC 1.14.11.8). Genes: M440DRAFT_1420534 (A0A2T4CA32)
  N(6),N(6),N(6)-trimethyl-L-lysine + 2-oxoglutarate + O2 = (3S)-3-hydroxy-N(6),N(6),N(6)-trimethyl-L-lysine + succinate + CO2 [RHEA:14181]

Pathway: carnitine biosynthesis (amine and polyamine biosynthesis) in Trichoderma longibrachiatum ATCC 18648.
